prostaglandin D2 signaling pathway
Canis lupus familiaris, Rat Genome Database Pathway Ontology annotations

Prostaglandin D2 signaling exerts important functions in the central nervous system (CNS) that among others, include the regulation of sleep and the perception of pain. The two D2 receptors are G-protein coupled receptors (GPCR).

Identifier: PW:0001530
Parent terms: is a prostaglandin signaling pathway
Evidence codes: ISO sequence orthology

Genes annotated directly: ISO from SMPDB (6):
PRKACB, PTGDR, ADCY2, GNG12, GNB1, GNAS
